Citric Acid Cycle in Caldimicrobium thiodismutans TF1
Subsystem of EMBL GEMs Caldimicrobium thiodismutans TF1, a genome-scale metabolic model of Caldimicrobium thiodismutans TF1. It holds 7 reactions and 6 genes.
The model file names no subsystems; reactions are grouped by the subsystem or pathway that their identifiers have in BiGG, VMH, KEGG or MetaCyc, so a group may be only a fragment of its pathway.

- Fumarate + H2O <-> L-Malate in the cytosol. Fumarase (EC 4.2.1.2), encoded by THC_RS05820 [WP_068514658_1] and THC_RS08325 [WP_068516045_1].
- L-Malate + NAD+ <-> H+ + NADH + Oxaloacetate in the cytosol. Malate dehydrogenase (EC 1.1.1.37), encoded by mdh [WP_068514071_1].
- Acetyl-CoA + H2O + Oxaloacetate -> Citrate + CoA + H+ in the cytosol. Citrate synthase (EC 2.3.3.3), encoded by THC_RS08345 [WP_068516057_1].
- Citrate <-> Isocitrate in the cytosol. Aconitase (EC 4.2.1.3), encoded by THC_RS00100 [WP_068511551_1].
- Cis-Aconitate + H2O <-> Isocitrate in the cytosol. Aconitase (half-reaction B, Isocitrate hydro-lyase) (EC 4.2.1.3), encoded by THC_RS00100 [WP_068511551_1].
- Isocitrate + NADP+ <-> 2-Oxoglutarate + CO2 + NADPH in the cytosol. Isocitrate dehydrogenase (NADP) (EC 1.1.1.42), encoded by icd [WP_068515676_1].
- Citrate <-> Cis-Aconitate + H2O in the cytosol. Aconitase (half-reaction A, Citrate hydro-lyase) (EC 4.2.1.3), encoded by THC_RS00100 [WP_068511551_1].